ammonia assimilation cycle I

Organism: Marchantia polymorpha
Source: MpolymorphaCyc enzyme list, placed on PMN pathways by enzyme name (computationally predicted pathway/genome database)

Identifier: PWY-6963
Synonyms: GS/GOGAT pathway
Pathway class: Ammonia Assimilation
Part of: superpathway of ammonia assimilation (plants)
Sub-pathways: L-glutamine biosynthesis I; L-glutamate biosynthesis IV
Evidence in the reference record: computational

Summary (from the reference record of this pathway):
The primary nitrogen assimilation routes in photosynthetic eukaryotes and prokaryotes are nitrogen fixation, nitrate assimilation, and ammonia assimilation. Ammonia is liberated by photorespiration, protein and amino acid metabolism, and the breakdown of nitrogen transport compounds. The rate of ammonia generation during photorespiration is about 10 times the rate of nitrate assimilation. The ammonia released from photorespiration is immediately re-assimilated via the ammonia assimilation cycle. The net result of this cycle is the conversion of one molecule of ammonia to one molecule of glutamate at the expense of one ATP molecule. The pathway includes two steps catalyzed by glutamine synthetase (GS) and glutamate synthase (also known as glutamine oxoglutarate aminotansferase or GOGAT), and thus is often referred to as the GS/GOGAT pathway. Two types of GOGAT are known in photosynthetic organisms - NADH-dependent, and ferredoxin-dependent. NADH-GOGAT is found in the nucleus of vascular plants, fungi, and diatoms. The ferredoxin-dependent enzyme is only found in Cyanobacteria and photosynthetic eukaryotes (see ammonia assimilation cycle II). An NADPH-dependent version of GOGAT is found in non-photosynthetic bacteria and archaea (see ammonia assimilation cycle III).

Steps:
[L-glutamine biosynthesis I]
1. ammonium + L-glutamate + ATP => H+ + L-glutamine + ADP + phosphate (EC 6.3.1.2; GLUTAMINESYN-RXN)
   enzyme: glutamine synthetase, encoded by Mapoly0085s0097, Mapoly0085s0098, Mapoly0085s0099, Mapoly3414s0001, Mapoly0173s0020, Mapoly0010s0006, Mapoly0140s0025, Mapoly0056s0068, Mapoly0064s0057, Mapoly0093s0034, Mapoly0032s0051, Mapoly0061s0088, Mapoly0005s0209
[L-glutamate biosynthesis IV]
2. L-glutamine + 2-oxoglutarate + NADH + H+ => 2 L-glutamate + NAD+ (EC 1.4.1.14; GLUTAMATE-SYNTHASE-NADH-RXN)
   enzyme: glutamate synthase, encoded by Mapoly0021s0085, Mapoly0002s0330

Genes (15): Mapoly0085s0097, Mapoly0085s0098, Mapoly0085s0099, Mapoly3414s0001, Mapoly0173s0020, Mapoly0010s0006, Mapoly0140s0025, Mapoly0056s0068, Mapoly0064s0057, Mapoly0093s0034, Mapoly0032s0051, Mapoly0061s0088, Mapoly0005s0209, Mapoly0021s0085, Mapoly0002s0330
